# RNA biosynthesis > RNA polymerase I-dependent transcription > basal transcription factor (TFIa/RRN3)

Organism: Durio zibethinus
Source: MapMan bin assignment (PLAZA 5.0)

Genes assigned to this bin (1):
- Duzib147G0916

Identifier: 15.2.1
Parent bin: RNA biosynthesis > RNA polymerase I-dependent transcription
